Folate biosynthesis - Neisseria musculi
KEGG pathway nmus00790
Organism: Neisseria musculi (Prokaryotes > Bacteria > Betaproteobacteria > Neisseria)
Genes are placed on KEGG's reference pathway by orthology. The organism may not use every step.
Class: Metabolism > Metabolism of cofactors and vitamins

[Tetrahydrofolate biosynthesis, GTP => THF (module M00126, complete in this genome)]
1. GTP => Formamidopyrimidine nucleoside triphosphate. GTP + H2O <=> Formamidopyrimidine nucleoside triphosphate (R00428, EC 3.5.4.16). Catalysed by GTP cyclohydrolase IB: folE2 (H7A79_1278).
2. Formamidopyrimidine nucleoside triphosphate => 2,5-Diaminopyrimidine nucleoside triphosphate. Formamidopyrimidine nucleoside triphosphate + H2O <=> 2,5-Diaminopyrimidine nucleoside triphosphate + Formate (R05046, EC 3.5.4.16). Catalysed by GTP cyclohydrolase IB: folE2.
3. 2,5-Diaminopyrimidine nucleoside triphosphate <=> 2,5-Diamino-6-(5'-triphosphoryl-3',4'-trihydroxy-2'-oxopentyl)-amino-4-oxopyrimidine (R05048, EC 3.5.4.16). Catalysed by GTP cyclohydrolase IB: folE2.
4. 2,5-Diamino-6-(5'-triphosphoryl-3',4'-trihydroxy-2'-oxopentyl)-amino-4-oxopyrimidine => 7,8-Dihydroneopterin 3'-triphosphate. 7,8-Dihydroneopterin 3'-triphosphate + H2O <=> 2,5-Diamino-6-(5'-triphosphoryl-3',4'-trihydroxy-2'-oxopentyl)-amino-4-oxopyrimidine (R04639, EC 3.5.4.16). Catalysed by GTP cyclohydrolase IB: folE2.
5. 7,8-Dihydroneopterin 3'-triphosphate => Dihydroneopterin phosphate. 7,8-Dihydroneopterin 3'-triphosphate + H2O <=> Dihydroneopterin phosphate + Diphosphate (R04638, EC 3.6.1.67). Catalysed by dihydroneopterin triphosphate diphosphatase: H7A79_1172.
6. Dihydroneopterin phosphate => 7,8-Dihydroneopterin. Reaction R04621. No gene is listed for this step.
7. 7,8-Dihydroneopterin => 6-(Hydroxymethyl)-7,8-dihydropterin. 7,8-Dihydroneopterin <=> Glycolaldehyde + 6-(Hydroxymethyl)-7,8-dihydropterin (R03504, EC 4.1.2.25). Catalysed by 7,8-dihydroneopterin aldolase/epimerase/oxygenase: folB (H7A79_0139).
8. 6-(Hydroxymethyl)-7,8-dihydropterin => 6-Hydroxymethyl-7,8-dihydropterin diphosphate. ATP + 6-(Hydroxymethyl)-7,8-dihydropterin <=> AMP + 6-Hydroxymethyl-7,8-dihydropterin diphosphate (R03503, EC 2.7.6.3). Catalysed by 2-amino-4-hydroxy-6-hydroxymethyldihydropteridine diphosphokinase: folK (H7A79_0874).
9. From the product of step 7: 6-(Hydroxymethyl)-7,8-dihydropterin => Dihydropteroate. 6-(Hydroxymethyl)-7,8-dihydropterin + 4-Aminobenzoate <=> Dihydropteroate + H2O (R03066, EC 2.5.1.15). Catalysed by dihydropteroate synthase: folP (H7A79_0281).
10. From the product of step 8: 6-Hydroxymethyl-7,8-dihydropterin diphosphate => Dihydropteroate. 6-Hydroxymethyl-7,8-dihydropterin diphosphate + 4-Aminobenzoate <=> Diphosphate + Dihydropteroate (R03067, EC 2.5.1.15). Catalysed by dihydropteroate synthase: folP.
11. Dihydropteroate => Dihydrofolate. ATP + Dihydropteroate + L-Glutamate <=> ADP + Orthophosphate + Dihydrofolate (R02237, EC 6.3.2.12, 6.3.2.17). Catalysed by dihydrofolate synthase / folylpolyglutamate synthase: folC (H7A79_1285).
12. Dihydrofolate <=> Tetrahydrofolate. Tetrahydrofolate + NAD+ <=> Dihydrofolate + NADH + H+ (R00936, EC 1.5.1.3). Catalysed by dihydrofolate reductase: H7A79_2049. Alternatively: Tetrahydrofolate + NADP+ <=> Dihydrofolate + NADPH + H+ (R00939, EC 1.5.1.3). Catalysed by dihydrofolate reductase: H7A79_2049.

[PreQ1 biosynthesis, GTP => 7-Aminomethyl-7-deazaguanine (module M00988, complete in this genome)]
1. GTP => Formamidopyrimidine nucleoside triphosphate. Reaction R00428 (folE2), as in step 1 of module M00126.
2. Formamidopyrimidine nucleoside triphosphate => 2,5-Diaminopyrimidine nucleoside triphosphate. Reaction R05046 (folE2), as in step 2 of module M00126.
3. 2,5-Diaminopyrimidine nucleoside triphosphate => 2,5-Diamino-6-(5'-triphosphoryl-3',4'-trihydroxy-2'-oxopentyl)-amino-4-oxopyrimidine. Reaction R05048 (folE2), as in step 3 of module M00126.
4. 2,5-Diamino-6-(5'-triphosphoryl-3',4'-trihydroxy-2'-oxopentyl)-amino-4-oxopyrimidine => 7,8-Dihydroneopterin 3'-triphosphate. Reaction R04639 (folE2), as in step 4 of module M00126.
5. 7,8-Dihydroneopterin 3'-triphosphate => 6-Carboxy-5,6,7,8-tetrahydropterin. 7,8-Dihydroneopterin 3'-triphosphate + H2O <=> 6-Carboxy-5,6,7,8-tetrahydropterin + Acetaldehyde + Triphosphate (R09959, EC 4.1.2.50). Catalysed by 6-pyruvoyltetrahydropterin/6-carboxytetrahydropterin synthase: queD (H7A79_1346).
6. 6-Carboxy-5,6,7,8-tetrahydropterin => 7-Carboxy-7-carbaguanine. 6-Carboxy-5,6,7,8-tetrahydropterin <=> 7-Carboxy-7-carbaguanine + Ammonia (R10002, EC 4.3.99.3). Catalysed by 7-carboxy-7-deazaguanine synthase: H7A79_1348.
7. 7-Carboxy-7-carbaguanine => 7-Cyano-7-carbaguanine. 2 ATP + Ammonia + 7-Carboxy-7-carbaguanine <=> 2 AMP + 2 Diphosphate + 7-Cyano-7-carbaguanine (R09978, EC 6.3.4.20). Catalysed by 7-cyano-7-deazaguanine synthase: queC (H7A79_1345).
8. 7-Cyano-7-carbaguanine => 7-Aminomethyl-7-carbaguanine. 7-Aminomethyl-7-carbaguanine + 2 NADP+ <=> 7-Cyano-7-carbaguanine + 2 NADPH + 2 H+ (R07605, EC 1.7.1.13). Catalysed by 7-cyano-7-deazaguanine reductase: queF (H7A79_2776).

[Further reactions]
GTP => 2,5-Diamino-6-(5-phospho-D-ribosylamino)pyrimidin-4(3H)-one. GTP + 4 H2O <=> Formate + 2,5-Diamino-6-(5-phospho-D-ribosylamino)pyrimidin-4(3H)-one + 2 Orthophosphate (R00425, EC 3.5.4.25). Catalysed by GTP cyclohydrolase II: ribA (H7A79_0388); 3,4-dihydroxy 2-butanone 4-phosphate synthase / GTP cyclohydrolase II: ribB (H7A79_1324).
7,8-Dihydroneopterin 3'-triphosphate => 6-Pyruvoyltetrahydropterin. 7,8-Dihydroneopterin 3'-triphosphate <=> 6-Pyruvoyltetrahydropterin + Triphosphate (R04286, EC 4.2.3.12). Catalysed by 6-pyruvoyltetrahydropterin/6-carboxytetrahydropterin synthase: queD.
GTP => (8S)-3',8-Cyclo-7,8-dihydroguanosine 5'-triphosphate. GTP + S-Adenosyl-L-methionine + Reduced acceptor <=> (8S)-3',8-Cyclo-7,8-dihydroguanosine 5'-triphosphate + 5'-Deoxyadenosine + L-Methionine + Acceptor (R09394, EC 4.1.99.22). Catalysed by GTP 3',8-cyclase: moaA (H7A79_1534).
(8S)-3',8-Cyclo-7,8-dihydroguanosine 5'-triphosphate => Precursor Z. (8S)-3',8-Cyclo-7,8-dihydroguanosine 5'-triphosphate + H2O <=> Precursor Z + Diphosphate (R11372, EC 4.6.1.17). Catalysed by cyclic pyranopterin monophosphate synthase: moaC (H7A79_1536).
Molybdopterin => Adenylated molybdopterin. ATP + Molybdopterin <=> Diphosphate + Adenylated molybdopterin (R09726, EC 2.7.7.75). Catalysed by molybdopterin adenylyltransferase: H7A79_0377.
7,8-Dihydroneopterin => 7,8-Dihydroxanthopterin. 7,8-Dihydroneopterin + Oxygen <=> 7,8-Dihydroxanthopterin + Formate + Glycolaldehyde (R11037, EC 1.13.11.81). Catalysed by 7,8-dihydroneopterin aldolase/epimerase/oxygenase: folB.
7,8-Dihydroneopterin <=> 7,8-Dihydromonapterin (R11073, EC 5.1.99.8). Catalysed by 7,8-dihydroneopterin aldolase/epimerase/oxygenase: folB.
Dihydrofolate <=> Folate. Dihydrofolate + NAD+ <=> Folate + NADH + H+ (R02235, EC 1.5.1.3). Catalysed by dihydrofolate reductase: H7A79_2049.
Folate => Tetrahydrofolate. Tetrahydrofolate + 2 NAD+ <=> Folate + 2 NADH + 2 H+ (R00937, EC 1.5.1.3). Catalysed by dihydrofolate reductase: H7A79_2049.
Tetrahydrofolate <=> THF-L-glutamate. ATP + Tetrahydrofolate + L-Glutamate <=> ADP + Orthophosphate + THF-L-glutamate (R00942, EC 6.3.2.17). Catalysed by dihydrofolate synthase / folylpolyglutamate synthase: folC.
Folate => Tetrahydrofolate. Tetrahydrofolate + 2 NADP+ <=> Folate + 2 NADPH + 2 H+ (R00940, EC 1.5.1.3). Catalysed by dihydrofolate reductase: H7A79_2049.
Dihydrofolate <=> Folate. Dihydrofolate + NADP+ <=> Folate + NADPH + H+ (R02236, EC 1.5.1.3). Catalysed by dihydrofolate reductase: H7A79_2049.
7,8-Dihydrobiopterin => Tetrahydrobiopterin. Tetrahydrobiopterin + NADP+ <=> 7,8-Dihydrobiopterin + NADPH + H+ (R11765, EC 1.5.1.3). Catalysed by dihydrofolate reductase: H7A79_2049.
Chorismate => 4-Amino-4-deoxychorismate. Chorismate + L-Glutamine <=> 4-Amino-4-deoxychorismate + L-Glutamate (R01716, EC 2.6.1.85). Catalysed by para-aminobenzoate synthetase / 4-amino-4-deoxychorismate lyase: H7A79_0027.
4-Amino-4-deoxychorismate => 4-Aminobenzoate. 4-Amino-4-deoxychorismate <=> 4-Aminobenzoate + Pyruvate (R05553, EC 4.1.3.38). Catalysed by para-aminobenzoate synthetase / 4-amino-4-deoxychorismate lyase: H7A79_0027.
THF-polyglutamate <=> THF-polyglutamate. ATP + THF-polyglutamate(n) + L-Glutamate <=> ADP + Orthophosphate + THF-polyglutamate(n+1) (R04241, EC 6.3.2.17). Catalysed by dihydrofolate synthase / folylpolyglutamate synthase: folC.

[Compounds on the reference map, across all species]
GTP; Tetrahydrofolate; 5-Phospho-alpha-D-ribose 1-diphosphate; 4-Hydroxybenzoate; Chorismate; Glycolaldehyde; Dihydrobiopterin; Tetrahydrobiopterin; Dihydrofolate; Folate; 4-Aminobenzoate; Sepiapterin; Dihydropteroate; 5,6,7,8-Tetrahydromethanopterin; 6-(Hydroxymethyl)-7,8-dihydropterin; 2,5-Diamino-6-(5-phospho-D-ribosylamino)pyrimidin-4(3H)-one; Pyrimidodiazepine; 7,8-Dihydrobiopterin; THF-polyglutamate; 6-Pyruvoyltetrahydropterin; 6-Lactoyl-5,6,7,8-tetrahydropterin; 6-Hydroxymethyl-7,8-dihydropterin diphosphate; 7,8-Dihydroneopterin; 7,8-Dihydroneopterin 3'-triphosphate; Formamidopyrimidine nucleoside triphosphate; 2,5-Diaminopyrimidine nucleoside triphosphate; Molybdopterin; Dihydroneopterin phosphate; Neopterin; 7,8-Dihydromethanopterin; 2,5-Diamino-6-(5'-triphosphoryl-3',4'-trihydroxy-2'-oxopentyl)-amino-4-oxopyrimidine; Biopterin; THF-L-glutamate; 4-Amino-4-deoxychorismate; 4a-Hydroxytetrahydrobiopterin; 7-Cyano-7-carbaguanine; 7-Aminomethyl-7-carbaguanine; Molybdoenzyme molybdenum cofactor; Precursor Z; Tetrahydrosarcinapterin; Adenylated molybdopterin; Guanylyl molybdenum cofactor; 6-Carboxy-5,6,7,8-tetrahydropterin; 7-Carboxy-7-carbaguanine; L-threo-Tetrahydrobiopterin; 4-(beta-D-Ribofuranosyl)aniline 5'-phosphate; N-[(7,8-Dihydropterin-6-yl)methyl]-4-(beta-D-ribofuranosyl)aniline 5'-phosphate; 7,8-Dihydroneopterin 2'-phosphate; 7,8-Dihydroneopterin 2',3'-cyclic phosphate; 5,6,7,8-Tetrahydromonapterin; 7,8-Dihydromonapterin; 7,8-Dihydroxanthopterin; 7,8-Dihydromonapterin 3'-triphosphate; 4-(beta-D-Ribofuranosyl)phenol 5'-phosphate; (8S)-3',8-Cyclo-7,8-dihydroguanosine 5'-triphosphate; Cytidylyl molybdenum cofactor; Thio-molybdenum cofactor; 6-(1'-Hydroxy-2'-oxopropyl)-tetrahydropterin

[Modules complete in this genome]
Tetrahydrofolate biosynthesis, GTP => THF (M00126)
PreQ1 biosynthesis, GTP => 7-Aminomethyl-7-deazaguanine (M00988)

[Related pathways]
Purine metabolism; Phenylalanine, tyrosine and tryptophan biosynthesis; One carbon pool by folate; Methane metabolism
